Multi-process regulation > UPR (Unfolded Protein Response) signalling > IRE1-bZIP60 pathway > bifunctional protein kinase and ribonuclease (IRE1)
Oryza alta, MapMan bin assignment (PLAZA 5.0)

Identifier: 27.11.1.1
Parent bin: Multi-process regulation > UPR (Unfolded Protein Response) signalling > IRE1-bZIP60 pathway

Genes assigned to this bin (1):
- GWHGAZTO043760
